MapMan bin: Vesicle trafficking > endocytic trafficking > Retromer-mediated protein recycling > Retromer complex > component VPS29
Species: Ceratophyllum demersum
Database: MapMan bin assignment (PLAZA 5.0)
Identifier: 22.4.2.1.2
Parent bin: Vesicle trafficking > endocytic trafficking > Retromer-mediated protein recycling > Retromer complex

Genes assigned to this bin (2):
- CDE02G3183
- CDE09G0968
